D-Amino acid metabolism - Acinetobacter lanii
KEGG pathway alj00470
Organism: Acinetobacter lanii (Prokaryotes > Bacteria > other Gammaproteobacteria > Acinetobacter)
Genes are placed on KEGG's reference pathway by orthology. The organism may not use every step.
Class: Metabolism > Metabolism of other amino acids

Reactions
- 2,5-Dioxopentanoate => 2-Oxoglutarate. 2,5-Dioxopentanoate + NADP+ + H2O <=> 2-Oxoglutarate + NADPH + H+ (R00264, EC 1.2.1.26). Catalysed by 2,5-dioxopentanoate dehydrogenase: G8D99_08125.
- L-Alanine <=> D-Alanine (R00401, EC 5.1.1.1). Catalysed by alanine racemase: alr (G8D99_05665).
- D-Alanine => D-Alanyl-D-alanine. ATP + 2 D-Alanine <=> ADP + Orthophosphate + D-Alanyl-D-alanine (R01150, EC 6.3.2.4). Catalysed by D-alanine-D-alanine ligase: G8D99_00770.
- D-Glutamine => D-Glutamate. D-Glutamine + H2O <=> D-Glutamate + Ammonia (R01579, EC 3.5.1.38). Catalysed by glutamin-(asparagin-)ase: G8D99_09425.
- D-Glutamate => UDP-N-acetylmuramoyl-L-alanyl-D-glutamate. ATP + UDP-N-acetylmuramoyl-L-alanine + D-Glutamate <=> ADP + Orthophosphate + UDP-N-acetylmuramoyl-L-alanyl-D-glutamate (R02783, EC 6.3.2.9). Catalysed by UDP-N-acetylmuramoylalanine--D-glutamate ligase: G8D99_14360.
- L-Glutamate <=> D-Glutamate (R00260, EC 5.1.1.3). Catalysed by glutamate racemase: murI (G8D99_01630).
- D-Phenylalanine => Phenylpyruvate. D-Phenylalanine + H2O + Quinone <=> Phenylpyruvate + Ammonia + Hydroquinone (R01374, EC 1.4.5.1). Catalysed by D-amino-acid dehydrogenase: G8D99_06875, G8D99_11960.
- LL-2,6-Diaminoheptanedioate <=> meso-2,6-Diaminoheptanedioate (R02735, EC 5.1.1.7). Catalysed by diaminopimelate epimerase: dapF (G8D99_04500).
- meso-2,6-Diaminoheptanedioate => L-Lysine. meso-2,6-Diaminoheptanedioate <=> L-Lysine + CO2 (R00451, EC 4.1.1.20). Catalysed by diaminopimelate decarboxylase: lysA (G8D99_04495).
